One subsystem of EMBL GEMs Dechloromonas aromatica RCB, a genome-scale metabolic model of Dechloromonas aromatica RCB: 5 reactions and 2 genes.
The model file names no subsystems; reactions are grouped by the subsystem or pathway that their identifiers have in BiGG, VMH, KEGG or MetaCyc, so a group may be only a fragment of its pathway.

- Adenosine 5'-phosphosulfate + Reduced thioredoxin => AMP + 2 H+ + Sulfite + Oxidized thioredoxin in the cytosol. Adenosine 5'-phosphosulfate reductase; (EC 1.8.4.10), encoded by WP_011288642.1.
- 8 H+ + Sulfite + 3 Ferredoxin (reduced form 4:2) => 3 H2O + Hydrogen sulfide + 3 Ferredoxin (oxidized form 4:2) in the cytosol. Sulfite reductase (ferredoxin dependent), no gene assigned.
- 2 Reduced glutathione + Thiosulfate <=> Oxidized glutathione + Hydrogen sulfide + Sulfite in the cytosol. Thiosulfate Reductase (EC 2.8.1.3), no gene assigned.
- Reduced FMN + O2 + Taurine => Aminoacetaldehyde + FMN + H+ + H2O + Sulfite in the cytosol. FMNH2 dependent monooxygenase, no gene assigned.
- Aminoacetaldehyde + H2O + Nicotinamide adenine dinucleotide => Glycine + 2 H+ + Nicotinamide adenine dinucleotide - reduced in the cytosol. Aminoacetaldehyde oxidation, encoded by WP_011286773.1.

Subsystem: Sulfur metabolism